Pathway: Glycerophospholipid metabolism - Xanthomonas graminis
KEGG pathway xgm00564
Organism: Xanthomonas graminis (Prokaryotes > Bacteria > other Gammaproteobacteria > Xanthomonas)
Projected from a reference pathway through KEGG orthologs, so not all of it need apply to this organism.
Only part of this genome's gene assignments is listed here.
Class: Metabolism > Lipid metabolism

Reactions
* Phosphatidylserine => Phosphatidylethanolamine. Phosphatidylserine <=> Phosphatidylethanolamine + CO2 (R02055, EC 4.1.1.65). Catalysed by phosphatidylserine decarboxylase: psd (KFS84_06635).
* 1,2-Diacyl-sn-glycerol => Phosphatidate. ATP + 1,2-Diacyl-sn-glycerol <=> ADP + Phosphatidate (R02240, EC 2.7.1.107). Catalysed by diacylglycerol kinase (ATP): KFS84_16600.
* Phosphatidylcholine => Choline phosphate + 1,2-Diacyl-sn-glycerol. Phosphatidylcholine + H2O <=> 1,2-Diacyl-sn-glycerol + Choline phosphate (R01312, EC 3.1.4.3). Catalysed by phospholipase C: KFS84_15010.
* sn-Glycerol 3-phosphate <=> Glycerone phosphate. sn-Glycerol 3-phosphate + FAD <=> Glycerone phosphate + FADH2 (R00848, EC 1.1.5.3). Catalysed by glycerol-3-phosphate dehydrogenase: glpD (KFS84_19155).
* sn-Glycerol 3-phosphate => 1-Acyl-sn-glycerol 3-phosphate. sn-Glycerol 3-phosphate + Acyl-CoA <=> 1-Acyl-sn-glycerol 3-phosphate + CoA (R00851, EC 2.3.1.15). Catalysed by glycerol-3-phosphate O-acyltransferase: plsB (KFS84_19305).
* Phosphatidylethanolamine => Ethanolamine phosphate + 1,2-Diacyl-sn-glycerol. Phosphatidylethanolamine + H2O <=> 1,2-Diacyl-sn-glycerol + Ethanolamine phosphate (R02052, EC 3.1.4.3). Catalysed by phospholipase C: KFS84_15010.
* CDP-diacylglycerol => Phosphatidylglycerophosphate. CDP-diacylglycerol + sn-Glycerol 3-phosphate <=> CMP + Phosphatidylglycerophosphate (R01801, EC 2.7.8.5). Catalysed by CDP-diacylglycerol---glycerol-3-phosphate 3-phosphatidyltransferase: pgsA (KFS84_12290).
* Phosphatidylglycerophosphate => Phosphatidylglycerol. Phosphatidylglycerophosphate + H2O <=> Phosphatidylglycerol + Orthophosphate (R02029, EC 3.1.3.27). Catalysed by phosphatidylglycerophosphatase C: KFS84_01465.
* Phosphatidylglycerol => 1,2-Diacyl-sn-glycerol + 1,2-Diacyl-sn-glycerol. Phosphatidylglycerol + H2O <=> 1,2-Diacyl-sn-glycerol + sn-Glycerol 3-phosphate (R02027, EC 3.1.4.3). Catalysed by phospholipase C: KFS84_15010.
* Phosphatidylglycerol => Cardiolipin. 2 Phosphatidylglycerol <=> Cardiolipin + Glycerol (R07390, EC 2.7.8.-). Catalysed by cardiolipin synthase A/B: cls (KFS84_00070).

Modules complete in this genome
* Phosphatidylethanolamine (PE) biosynthesis, PA => PS => PE (M00093)
